# Tryptophan metabolism - Microcella humidisoli
KEGG pathway mhum00380
Organism: Microcella humidisoli (Prokaryotes > Bacteria > Actinomycetota > Microcella)
Derived from the reference map by orthology, which does not show that the pathway is active here.
Class: Metabolism > Amino acid metabolism

Reactions:
* L-Tryptophan => L-Formylkynurenine. L-Tryptophan + Oxygen <=> L-Formylkynurenine (R00678, EC 1.13.11.11). Catalysed by tryptophan 2,3-dioxygenase: NNL39_07700.
* 3-Hydroxy-L-kynurenine => 3-Hydroxyanthranilate. 3-Hydroxy-L-kynurenine + H2O <=> 3-Hydroxyanthranilate + L-Alanine (R02668, EC 3.7.1.3). Catalysed by kynureninase: NNL39_05670.
* 3-Hydroxyanthranilate => Cinnavalininate. 2 3-Hydroxyanthranilate + 4 Oxygen <=> Cinnavalininate + 2 Superoxide + 2 Hydrogen peroxide + 2 H+ (R02670, EC 1.11.1.21). Catalysed by catalase-peroxidase: katG (NNL39_04210).
* Indole-3-acetaldehyde => Indole-3-acetate. Indole-3-acetaldehyde + NAD+ + H2O <=> Indole-3-acetate + NADH + H+ (R02678, EC 1.2.1.3). Catalysed by aldehyde dehydrogenase (NAD+): NNL39_08035, NNL39_12815.
* (Indol-3-yl)acetamide => Indole-3-acetate. (Indol-3-yl)acetamide + H2O <=> Indole-3-acetate + Ammonia (R03096, EC 3.5.1.4). Catalysed by amidase: NNL39_00790, NNL39_07695, NNL39_08860.
* L-Formylkynurenine => Formylanthranilate. L-Formylkynurenine + H2O <=> Formylanthranilate + L-Alanine (R03936, EC 3.7.1.3). Catalysed by kynureninase: NNL39_05670.
* L-Kynurenine => Anthranilate. L-Kynurenine + H2O <=> Anthranilate + L-Alanine (R00987, EC 3.7.1.3). Catalysed by kynureninase: NNL39_05670.
* 2-Oxoadipate => Glutaryl-CoA. 2-Oxoadipate + CoA + NAD+ <=> Glutaryl-CoA + CO2 + NADH + H+ (R01933, EC 1.2.1.-). Catalysed by dihydrolipoyl dehydrogenase: lpdA (NNL39_12345).
* Glutaryl-CoA => Crotonoyl-CoA. Glutaryl-CoA + Electron-transferring flavoprotein <=> Crotonoyl-CoA + Reduced electron-transferring flavoprotein + CO2 (R02488, EC 1.3.8.6). Catalysed by glutaryl-CoA dehydrogenase: NNL39_02495, NNL39_10935.
* 5-Hydroxyindoleacetaldehyde => 5-Hydroxyindoleacetate. 5-Hydroxyindoleacetaldehyde + NAD+ + H2O <=> 5-Hydroxyindoleacetate + H+ + NADH (R04903, EC 1.2.1.3). Catalysed by aldehyde dehydrogenase (NAD+): NNL39_08035, NNL39_12815.
